Glycerol degradation via glycerol kinase pathway in Phaeobacter italicus

Class: Polyol metabolism. Proteins placed by automatic annotation (unreviewed entries).

Sub-pathway: sn-glycerol 3-phosphate from glycerol
Step 1 of 1: glycerol kinase (EC 2.7.1.30). Genes: glpK (NIT7321_03051, A0A0H5D580)
  glycerol + ATP = sn-glycerol 3-phosphate + ADP + H(+) [RHEA:21644]
